Organism: Oryza sativa ssp. japonica
Source: MapMan bin assignment (PLAZA 5.0)

Carbamoyl phosphate synthetase heterodimer (1):
LOC4330474

Ornithine carbamoyltransferase (1):
LOC9269231

Argininosuccinate synthetase (1):
LOC4351847

Argininosuccinate lyase (1):
LOC4332596

MapMan bin: Amino acid metabolism > biosynthesis > glutamate family > glutamate-derived amino acids > arginine
Identifier: 4.1.1.1.2
Parent bin: Amino acid metabolism > biosynthesis > glutamate family > glutamate-derived amino acids
Child terms with annotated genes: Amino acid metabolism > biosynthesis > glutamate family > glutamate-derived amino acids > arginine > carbamoyl phosphate synthetase heterodimer (1); Amino acid metabolism > biosynthesis > glutamate family > glutamate-derived amino acids > arginine > ornithine carbamoyltransferase (1); Amino acid metabolism > biosynthesis > glutamate family > glutamate-derived amino acids > arginine > argininosuccinate synthetase (1); Amino acid metabolism > biosynthesis > glutamate family > glutamate-derived amino acids > arginine > argininosuccinate lyase (1)
